AGORA2 Leuconostoc gelidum KCTC 3527: Pentose phosphate pathway
Organism: Leuconostoc gelidum KCTC 3527
20 reactions and 37 genes.
Reactions are grouped by the subsystem they have in other AGORA2 strains.

1. Deoxyribokinase, EC 2.7.1.15
   ATP + 2-deoxy-D-ribose -> 2-deoxy-D-ribose 5-phosphate(2-) + ADP + H+  (cytoplasm)
   Genes: EUI_RS0102195 or EUI_RS0108160 or WP_010015497.1 or WP_010015757.1 or EUI_RS0101135 or WP_010017370.1
   Rhea 30874; KEGG R02750; MetaNetX MNXR97781

2. beta-D-Glucose-6-phosphateNADP+ 1-oxoreductase, EC 1.1.1.49
   beta-D-glucose 6-phosphate + NADP+ <-> 6-phospho-D-glucono-1,5-lactone + H+ + NADPH  (cytoplasm)
   Genes: 927691.3.34_46.peg
   MetaNetX MNXR2456

3. 6-Phosphogluconolactonase, EC 3.1.1.31
   6-phospho-D-glucono-1,5-lactone + H2O -> 6-Phospho-D-gluconate + H+  (cytoplasm)
   Genes: 927691.3.1816_32.peg or 927691.3.257_32.peg
   Rhea 12559; KEGG R02035; MetaNetX MNXR102539

4. Phosphogluconate Dehydrogenase, EC 1.1.1.351, 1.1.1.44
   6-Phospho-D-gluconate + NADP+ -> CO2 + NADPH + D-ribulose 5-phosphate(2-)  (cytoplasm)
   Genes: 927691.3.1056_18.peg or 927691.3.951_18.peg
   Rhea 10119; KEGG R01528; MetaNetX MNXR100389

5. Ribulose 5-Phosphate 3-Epimerase, EC 5.1.3.1
   D-ribulose 5-phosphate(2-) <-> D-xylulose 5-phosphate(2-)  (cytoplasm)
   Genes: WP_010017043.1 or EUI_RS0106975
   KEGG R01529; MetaNetX MNXR104083

6. Transketolase, EC 2.2.1.1
   alpha-D-Ribose 5-phosphate + D-xylulose 5-phosphate(2-) <-> Glyceraldehyde 3-phosphate + Sedoheptulose 7-phosphate  (cytoplasm)
   Genes: 927691.3.1631_42.peg
   MetaNetX MNXR104868

7. Transketolase, EC 2.2.1.1
   D-Erythrose 4-phosphate + D-xylulose 5-phosphate(2-) <-> D-Fructose 6-phosphate + Glyceraldehyde 3-phosphate  (cytoplasm)
   Genes: 927691.3.1631_42.peg
   KEGG R01830; MetaNetX MNXR104869

8. ATPSedoheptulose 7-phosphate 1-phosphotransferase, EC 2.7.1.11
   ATP + Sedoheptulose 7-phosphate -> ADP + H+ + Sedoheptulose 1,7-bisphosphate  (cytoplasm)
   Genes: EUI_RS0104545 or EUI_RS0106360
   MetaNetX MNXR4174

9. Sedoheptulose 1,7-bisphosphate D-glyceraldehyde-3-phosphate-lyase, EC 4.1.2.13
   Sedoheptulose 1,7-bisphosphate <-> Dihydroxyacetone phosphate + D-Erythrose 4-phosphate  (cytoplasm)
   Genes: EUI_RS0103080
   MetaNetX MNXR2186

10. D-Xylulose 5-phosphate D-glyceraldehyde-3-phosphate-lyase, EC 4.1.2.22
   phosphate + D-xylulose 5-phosphate(2-) -> Acetyl phosphate + Glyceraldehyde 3-phosphate + H2O  (cytoplasm)
   Genes: EUI_RS0102910 or EUI_RS0103180 or WP_010016023.1 or WP_010015951.1
   MetaNetX MNXR79509

11. Ribose-5-Phosphate Isomerase, EC 5.3.1.6
   alpha-D-Ribose 5-phosphate <-> D-ribulose 5-phosphate(2-)  (cytoplasm)
   Genes: 927691.3.1517_39.peg or 927691.3.223_39.peg or 927691.3.416_39.peg or 927691.3.575_39.peg
   MetaNetX MNXR104084

12. glucose 6-phosphate dehydrogenase
   D-Glucose 6-phosphate + NADP+ -> 6-phospho-D-glucono-1,5-lactone + H+ + NADPH  (cytoplasm)
   Genes: 927691.3.34_46.peg

13. gluconokinase, EC 2.7.1.12
   ATP + D-gluconate -> 6-Phospho-D-gluconate + ADP + H+  (cytoplasm)
   Genes: EUI_RS0104980 or EUI_RS0104980
   Rhea 19436; KEGG R01737; MetaNetX MNXR100390

14. ATP:Sedoheptulose 1-Phosphotransferase, EC 2.7.1.3
   Sedoheptulose + ATP <-> Sedoheptulose 1-phosphate + ADP + H+  (cytoplasm)
   Genes: EUI_RS0104725
   KEGG R03819

15. Phosphopentomutase, EC 5.4.2.-, 5.4.2.2, 5.4.2.7
   alpha-D-Ribose 1-phosphate <-> alpha-D-Ribose 5-phosphate  (cytoplasm)
   Genes: EUI_RS0102775 or WP_010015922.1
   MetaNetX MNXR103115

16. Phosphoribosylpyrophosphate Synthetase, EC 2.7.6.1
   ATP + alpha-D-Ribose 5-phosphate <-> AMP + H+ + 5-Phospho-alpha-D-ribose 1-diphosphate  (cytoplasm)
   Genes: WP_010017378.1 or EUI_RS0102890 or EUI_RS0108190 or WP_010015945.1
   MetaNetX MNXR103215

17. Ribokinase, EC 2.7.1.15
   ATP + D-ribose -> ADP + H+ + alpha-D-Ribose 5-phosphate  (cytoplasm)
   Genes: WP_010015757.1 or WP_010017370.1 or EUI_RS0101135 or EUI_RS0102195 or EUI_RS0108160 or WP_010015497.1
   MetaNetX MNXR103431

18. D-Ribulokinase, EC 2.7.1.47
   ATP + D-ribulose -> ADP + H+ + D-ribulose 5-phosphate(2-)  (cytoplasm)
   Genes: EUI_RS0103065 or WP_010017177.1 or EUI_RS0107440

19. L-ribulokinase (L-ribulose), EC 2.7.1.16
   ATP + L-Ribulose -> ADP + H+ + L-Ribulose 5-phosphate  (cytoplasm)
   Genes: EUI_RS0103065
   MetaNetX MNXR5448

20. Xylulokinase, EC 2.7.1.17
   ATP + D-xylulose -> ADP + H+ + D-xylulose 5-phosphate(2-)  (cytoplasm)
   Genes: EUI_RS0100085
   KEGG R01639; MetaNetX MNXR105255

Genes: EUI_RS0102195, EUI_RS0108160, WP_010015497.1, WP_010015757.1, EUI_RS0101135, WP_010017370.1, EUI_RS0103080, 927691.3.34_46.peg, 927691.3.1056_18.peg, 927691.3.951_18.peg, EUI_RS0104980, EUI_RS0104725, EUI_RS0104545, EUI_RS0106360, 927691.3.1816_32.peg, 927691.3.257_32.peg, EUI_RS0102775, WP_010015922.1, WP_010017378.1, EUI_RS0102890, EUI_RS0108190, WP_010015945.1, EUI_RS0103065, WP_010017177.1, EUI_RS0107440, WP_010017043.1, EUI_RS0106975, 927691.3.1517_39.peg, 927691.3.223_39.peg, 927691.3.416_39.peg, 927691.3.575_39.peg, 927691.3.1631_42.peg, EUI_RS0102910, EUI_RS0103180, WP_010016023.1, WP_010015951.1, EUI_RS0100085